Pathway: Epithelial cell signaling in Helicobacter pylori infection - Rhinopithecus roxellana (golden snub-nosed monkey)
KEGG pathway rro05120
Organism: Rhinopithecus roxellana (golden snub-nosed monkey) (Eukaryotes > Animals > Mammals > Primates)
Genes are placed on KEGG's reference pathway by orthology. The organism may not use every step.
Class: Human Diseases > Infectious disease: bacterial

Two major virulence factors of H. pylori are the vacuolating cytotoxin (VacA) and the cag type-IV secretion system (T4SS) and its translocated effector protein, cytotoxin-associated antigen A (CagA). VacA binds to lipid rafts and glycosylphosphatidylinositol-anchored proteins (GPI-APs) of the target cell membrane. After insertion into the plasma membrane, VacA channels are endocytosed and eventually reach late endosomal compartments, increasing their permeability to anions with enhancement of the electrogenic vacuolar ATPase (v-ATPase) proton pump. In the presence of weak bases, osmotically active acidotropic ions will accumulate in the endosomes. This leads to water influx and vesicle swelling, an essential step in vacuole formation. In addition, it is reported that the VacA cleavage product binds to the tyrosine phosphatase receptor zeta (Ptprz) on epithelial cells and the induced signaling leads to the phosphorylation of the G protein-coupled receptor kinase-interactor 1 (Git1) and induces ulcerogenesis in mice. The other virulence factor cag T4SS mediates the translocation of the effector protein CagA, which is subsequently phosphorylated by a Src kinase. Phosphorylated CagA interacts with the protein tyrosine phosphatase SHP-2, thus stimulating its phosphatase activity. Activated SHP-2 is able to induce MAPK signalling through Ras/Raf-dependent and -independent mechanisms. Deregulation of this pathway by CagA may lead to abnormal proliferation and movement of gastric epithelial cells.

[Interactions and regulation (reference wiring, genes placed by orthology)]
  F11R group (F11R, JAM2, JAM3, IGSF5) binds TJP1.
  ADAM17 activates HBEGF.
  HBEGF activates EGFR.
  CXCL8 activates CXCR1/104660011 [CXCR2].
  CXCR1/104660011 [CXCR2] acts indirectly on ADAM10.
  ADAM10 activates HBEGF.
  CSK inhibits SRC/LYN/115895854 [SRC].
  PAK1 activates MAP3K14.
  PAK1 acts indirectly on MAP2K4 (phosphorylation).
  MAP3K14 activates the complex of CHUK + IKBKG + IKBKB by phosphorylation.
  MAP2K4 activates MAPK10/MAPK9/MAPK8 by phosphorylation.
  MAPK10/MAPK9/MAPK8 activates JUN.
  JUN induces expression of CXCL8 and CXCL1 group (CXCL1, 104654807 [CXCL1_2_3], 104658882 [CXCL1_2_3], 104658884 [CXCL1_2_3]).
  CHUK phosphorylates NFKBIA.
  NFKBIA dissociates from NFKB1/RELA.
  NFKB1/RELA induces expression of CCL5, CXCL1 group and CXCL8.
  IKBKB phosphorylates NFKBIA.
  MAPK12 group (MAPK12, MAPK11, MAPK14, MAPK13) induces expression of CXCL8 and CXCL1 group.
  PTPRZ1 acts indirectly on GIT1 (phosphorylation).
  NOD1 acts indirectly on NFKB1/RELA.
  ATP6V1H group (ATP6V1H, ATP6V1A, ATP6V0D1, ATP6V0D2, ATP6V1B1, ATP6V1B2, ATP6V1C1, ATP6V1C2, ATP6V1D, ATP6V1E2, ATP6V1E1, ATP6V1F, ATP6V1G3, ATP6V1G2, ATP6V1G1, ATP6V0E1, ATP6V0E2, ATP6V0A4, TCIRG1, ATP6V0A2, ATP6V0A1, ATP6V0C, ATP6V0B, ATP6AP1, 104667384 [ATPeV0C]) is linked to H+ (relation type not given).

[Genes]
  PLCG1 (104672220): 1-phosphatidylinositol 4,5-bisphosphate phosphodiesterase gamma-1 isoform X1 [K01116; EC 3.1.4.11]
  ATP6V1H (104681661): V-type proton ATPase subunit H isoform X1 [K02144]
  ATP6V1A (104660614): V-type proton ATPase catalytic subunit A [K02145; EC 7.1.2.2]
  ATP6V0D1 (104655633): V-type proton ATPase subunit d 1 [K02146]
  ATP6V0D2 (104671774): V-type proton ATPase subunit d 2 isoform X1 [K02146]
  ATP6V1B1 (104661334): V-type proton ATPase subunit B, kidney isoform isoform X1 [K02147]
  ATP6V1B2 (104672558): V-type proton ATPase subunit B, brain isoform [K02147]
  ATP6V1C1 (104655141): V-type proton ATPase subunit C 1 [K02148]
  ATP6V1C2 (104675197): V-type proton ATPase subunit C 2 isoform X1 [K02148]
  ATP6V1D (104665038): V-type proton ATPase subunit D [K02149]
  ATP6V1E2 (104663179): V-type proton ATPase subunit E 2 [K02150]
  ATP6V1E1 (104676301): V-type proton ATPase subunit E 1 [K02150]
  ATP6V1F (104674437): V-type proton ATPase subunit F [K02151]
  ATP6V1G3 (104658268): V-type proton ATPase subunit G 3 isoform X2 [K02152]
  ATP6V1G2 (104661911): V-type proton ATPase subunit G 2 [K02152]
  ATP6V1G1 (104667885): V-type proton ATPase subunit G 1 [K02152]
  ATP6V0E1 (104670135): V-type proton ATPase subunit e 1 [K02153]
  ATP6V0E2 (104675263): V-type proton ATPase subunit e 2 [K02153]
  ATP6V0A4 (104656614): V-type proton ATPase 116 kDa subunit a isoform X1 [K02154]
  TCIRG1 (104664717): V-type proton ATPase 116 kDa subunit a isoform X2 [K02154]
  ATP6V0A2 (104666329): V-type proton ATPase 116 kDa subunit a isoform X1 [K02154]
  ATP6V0A1 (104680265): V-type proton ATPase 116 kDa subunit a isoform X1 [K02154]
  104667384: V-type H+-transporting ATPase 16kDa proteolipid subunit [K02155]
  ATP6V0C (104681554): V-type proton ATPase 16 kDa proteolipid subunit [K02155]
  104666783: caspase-3-like [K02187; EC 3.4.22.56]
  CASP3 (104673791): caspase-3 [K02187; EC 3.4.22.56]
  NFKB1 (104662315): nuclear factor NF-kappa-B p105 subunit isoform X1 [K02580]
  ATP6V0B (104669044): V-type proton ATPase 21 kDa proteolipid subunit isoform X1 [K03661]
  ATP6AP1 (104667038): V-type proton ATPase subunit S1 [K03662]
  CXCR1 (104660012): C-X-C chemokine receptor type 1 [K04175]
  EGFR (104675886): LOW QUALITY PROTEIN: epidermal growth factor receptor [K04361; EC 2.7.10.1]
  RAC1 (104665823): ras-related C3 botulinum toxin substrate 1 [K04392]
  CDC42 (104663221): cell division control protein 42 homolog [K04393]
  PAK1 (104664316): serine/threonine-protein kinase PAK 1 isoform X5 [K04409; EC 2.7.11.1]
  MAP2K4 (104672345): dual specificity mitogen-activated protein kinase kinase 4 isoform X2 [K04430; EC 2.7.12.2]
  MAPK10 (104668007): mitogen-activated protein kinase 10 isoform X1 [K04440; EC 2.7.11.24]
  MAPK9 (104676194): mitogen-activated protein kinase 9 isoform X1 [K04440; EC 2.7.11.24]
  MAPK8 (104678447): mitogen-activated protein kinase 8 isoform X1 [K04440; EC 2.7.11.24]
  MAPK12 (104660767): mitogen-activated protein kinase 12 isoform X1 [K04441; EC 2.7.11.24]
  MAPK11 (104660769): mitogen-activated protein kinase 11 [K04441; EC 2.7.11.24]
  MAPK14 (104682867): mitogen-activated protein kinase 14 isoform X1 [K04441; EC 2.7.11.24]
  MAPK13 (104682868): mitogen-activated protein kinase 13 isoform X1 [K04441; EC 2.7.11.24]
  JUN (104664278): transcription factor AP-1 [K04448]
  MAP3K14 (104678377): mitogen-activated protein kinase kinase kinase 14 [K04466; EC 2.7.11.25]
  CHUK (104656469): inhibitor of nuclear factor kappa-B kinase subunit alpha isoform X1 [K04467; EC 2.7.11.10]
  NFKBIA (104679802): NF-kappa-B inhibitor alpha [K04734]
  RELA (104664815): transcription factor p65 [K04735]
  104660011: C-X-C chemokine receptor type 2 [K05050]
  MET (104682633): hepatocyte growth factor receptor [K05099; EC 2.7.10.1]
  104654807: C-X-C motif chemokine 1/2/3 [K05505]
  CXCL1 (104658876): growth-regulated alpha protein [K05505]
  104658882: C-X-C motif chemokine 1/2/3 [K05505]
  104658884: C-X-C motif chemokine 1/2/3 [K05505]
  TJP1 (104678441): tight junction protein ZO-1 isoform X1 [K05701]
  SRC (104655840): proto-oncogene tyrosine-protein kinase Src [K05704; EC 2.7.10.2]
  115895854: proto-oncogene tyrosine-protein kinase Src-like [K05704; EC 2.7.10.2]
  CSK (104672153): tyrosine-protein kinase CSK [K05728; EC 2.7.10.4]
  GIT1 (104665992): ARF GTPase-activating protein GIT1 isoform X1 [K05737]
  LYN (104661780): tyrosine-protein kinase Lyn isoform X1 [K05854; EC 2.7.10.2]
  PLCG2 (104671624): 1-phosphatidylinositol 4,5-bisphosphate phosphodiesterase gamma-2 [K05859; EC 3.1.4.11]
  ADAM17 (104675213): disintegrin and metalloproteinase domain-containing protein 17 isoform X2 [K06059; EC 3.4.24.86]
  F11R (104665325): junctional adhesion molecule A [K06089]
  ADAM10 (104670896): disintegrin and metalloproteinase domain-containing protein 10 [K06704; EC 3.4.24.81]
  JAM2 (104678200): junctional adhesion molecule B isoform X1 [K06735]
  JAM3 (104661422): junctional adhesion molecule C [K06785]
  IGSF5 (104666613): junctional adhesion molecule 4 [K06786]
  IKBKB (104666046): inhibitor of nuclear factor kappa-B kinase subunit beta isoform X2 [K07209; EC 2.7.11.10]
  IKBKG (104667046): NF-kappa-B essential modulator isoform X1 [K07210]
  PTPN11 (104674419): tyrosine-protein phosphatase non-receptor type 11 isoform X2 [K07293; EC 3.1.3.48]
  PTPRZ1 (104657068): receptor-type tyrosine-protein phosphatase zeta isoform X1 [K08114; EC 3.1.3.48]
  HBEGF (104681756): proheparin-binding EGF-like growth factor [K08523]
  NOD1 (104668448): nucleotide-binding oligomerization domain-containing protein 1 [K08727]
  CXCL8 (104658873): LOW QUALITY PROTEIN: interleukin-8 [K10030]
  CCL5 (104679596): C-C motif chemokine 5 [K12499]
